Phytohormone action > jasmonic acid > biosynthesis > oxophytodienoate reductase (OPR3)
Oryza brachyantha, MapMan bin assignment (PLAZA 5.0)

Identifier: 11.7.1.6
Parent bin: Phytohormone action > jasmonic acid > biosynthesis

Genes assigned to this bin (1):
- LOC102704634 (12-oxophytodienoate reductase 7)
